Biotin metabolism - Actinoalloteichus hoggarensis
KEGG pathway ahg00780
Organism: Actinoalloteichus hoggarensis (Prokaryotes > Bacteria > Actinomycetota > Actinoalloteichus)
Derived from the reference map by orthology, which does not show that the pathway is active here.
Class: Metabolism > Metabolism of cofactors and vitamins

Biotin biosynthesis, pimeloyl-ACP/CoA => biotin (module M00123, complete in this genome)
1) Pimeloyl-[acyl-carrier protein] => 8-Amino-7-oxononanoate. Pimeloyl-[acyl-carrier protein] + L-Alanine <=> 8-Amino-7-oxononanoate + Acyl-carrier protein + CO2 (R10124, EC 2.3.1.47). Catalysed by 8-amino-7-oxononanoate synthase: bioF1 (AHOG_08600).
2) New starting compound: Pimeloyl-CoA => 8-Amino-7-oxononanoate. Pimeloyl-CoA + L-Alanine <=> 8-Amino-7-oxononanoate + CoA + CO2 (R03210, EC 2.3.1.47). Catalysed by 8-amino-7-oxononanoate synthase: bioF1.
3) 8-Amino-7-oxononanoate => 7,8-Diaminononanoate. S-Adenosyl-L-methionine + 8-Amino-7-oxononanoate <=> S-Adenosyl-4-methylthio-2-oxobutanoate + 7,8-Diaminononanoate (R03231, EC 2.6.1.62). Catalysed by adenosylmethionine---8-amino-7-oxononanoate aminotransferase: bioA (AHOG_09155).
4) 7,8-Diaminononanoate => Dethiobiotin. ATP + 7,8-Diaminononanoate + CO2 <=> ADP + Orthophosphate + Dethiobiotin (R03182, EC 6.3.3.3). Catalysed by dethiobiotin synthetase: bioD (AHOG_09160).
5) Dethiobiotin => Biotin. Dethiobiotin + Sulfur donor + 2 S-Adenosyl-L-methionine + 2 e- + 2 H+ <=> Biotin + 2 L-Methionine + 2 5'-Deoxyadenosine (R01078, EC 2.8.1.6). Catalysed by biotin synthase: bioB (AHOG_09170).

Pimeloyl-ACP biosynthesis, BioC-BioH pathway, malonyl-ACP => pimeloyl-ACP (module M00572, partly present)
1) Malonyl-[acyl-carrier protein] => Malonyl-[acp] methyl ester. Reaction R09543. No gene is listed for this step.
2) Malonyl-[acp] methyl ester => 3-Ketoglutaryl-[acp] methyl ester. Malonyl-[acp] methyl ester + Malonyl-[acyl-carrier protein] <=> 3-Ketoglutaryl-[acp] methyl ester + CO2 + Acyl-carrier protein (R10115, EC 2.3.1.179). Catalysed by 3-oxoacyl-[acyl-carrier-protein] synthase II: fabF1 (AHOG_05485), kasA (AHOG_23330).
3) 3-Ketoglutaryl-[acp] methyl ester => 3-Hydroxyglutaryl-[acp] methyl ester. 3-Ketoglutaryl-[acp] methyl ester + NADPH + H+ <=> 3-Hydroxyglutaryl-[acp] methyl ester + NADP+ (R10116, EC 1.1.1.100). Catalysed by 3-oxoacyl-[acyl-carrier protein] reductase: fabG5 (AHOG_07285), fabG11 (AHOG_11860), ydaD1 (AHOG_05130), fabG4 (AHOG_05465), ycdF2 (AHOG_27455), fabG13 (AHOG_12780), ped1 (AHOG_10220), fabG9 (AHOG_10370), ped2 (AHOG_20355), bdcA (AHOG_17545), gno (AHOG_22015).
4) 3-Hydroxyglutaryl-[acp] methyl ester => Enoylglutaryl-[acp] methyl ester. 3-Hydroxyglutaryl-[acp] methyl ester <=> Enoylglutaryl-[acp] methyl ester + H2O (R10117, EC 4.2.1.59). Catalysed by 3-hydroxyacyl-[acyl-carrier-protein] dehydratase: fabZ (AHOG_05475).
5) Enoylglutaryl-[acp] methyl ester => Glutaryl-[acp] methyl ester. Reaction R10118. No gene is listed for this step.
6) Glutaryl-[acp] methyl ester => 3-Ketopimeloyl-[acp] methyl ester. Glutaryl-[acp] methyl ester + Malonyl-[acyl-carrier protein] <=> 3-Ketopimeloyl-[acp] methyl ester + CO2 + Acyl-carrier protein (R10119, EC 2.3.1.179). Catalysed by 3-oxoacyl-[acyl-carrier-protein] synthase II: fabF1, kasA.
7) 3-Ketopimeloyl-[acp] methyl ester => 3-Hydroxypimeloyl-[acp] methyl ester. 3-Ketopimeloyl-[acp] methyl ester + NADPH + H+ <=> 3-Hydroxypimeloyl-[acp] methyl ester + NADP+ (R10120, EC 1.1.1.100). Catalysed by 3-oxoacyl-[acyl-carrier protein] reductase: fabG5, fabG11, ydaD1, fabG4, ycdF2, fabG13, ped1, fabG9, ped2, bdcA, gno.
8) 3-Hydroxypimeloyl-[acp] methyl ester => Enoylpimeloyl-[acp] methyl ester. 3-Hydroxypimeloyl-[acp] methyl ester <=> Enoylpimeloyl-[acp] methyl ester + H2O (R10121, EC 4.2.1.59). Catalysed by 3-hydroxyacyl-[acyl-carrier-protein] dehydratase: fabZ.
9) Enoylpimeloyl-[acp] methyl ester => Pimeloyl-[acyl-carrier protein] methyl ester. Reaction R10122. No gene is listed for this step.
10) Pimeloyl-[acyl-carrier protein] methyl ester => Pimeloyl-[acyl-carrier protein]. Reaction R09725. No gene is listed for this step.

Further reactions
- 8-Amino-7-(carboxyamino)nonanoate => Dethiobiotin. 8-Amino-7-(carboxyamino)nonanoate + ATP <=> Dethiobiotin + ADP + Orthophosphate (R12934, EC 6.3.3.3). Catalysed by dethiobiotin synthetase: bioD.
- Biotin => Biotinyl-5'-AMP. ATP + Biotin <=> Diphosphate + Biotinyl-5'-AMP (R01074, EC 6.3.4.15). Catalysed by BirA family transcriptional regulator, biotin operon repressor / biotin---[acetyl-CoA-carboxylase] ligase: birA3 (AHOG_24760).
- Biotinyl-5'-AMP => Holo-[carboxylase]. Biotinyl-5'-AMP + Apo-[carboxylase] <=> AMP + Holo-[carboxylase] (R05145, EC 6.3.4.15). Catalysed by BirA family transcriptional regulator, biotin operon repressor / biotin---[acetyl-CoA-carboxylase] ligase: birA3.

Modules complete in this genome
- Biotin biosynthesis, pimeloyl-ACP/CoA => biotin (M00123)
